Glutamine biosynthesis in Anaerolinea thermophila UNI-1

Genome GCF_000199675.1 (Chloroflexota); 6 of 6 orthologous groups present.

- GdhA, Glutamate dehydrogenase (COG0334; EC 1.4.1.2;EC 1.4.1.4): ANT_RS03130 (WP_013559056.1, 428 aa)
- GlnA, Glutamine synthetase (COG0174; EC 6.3.1.2): ANT_RS06525 (WP_155818031.1, 470 aa)
- GltB1, Glutamate synthase domain 1 (COG0067; EC 1.4.1.13): ANT_RS08140 (WP_013560032.1, 1546 aa)
- GltB2, Glutamate synthase domain 2 (COG0069; EC 1.4.1.13): ANT_RS08140 (WP_013560032.1, 1546 aa)
- GltB3, Glutamate synthase domain 3 (COG0070; EC 1.4.1.13): ANT_RS08140 (WP_013560032.1, 1546 aa)
- GltD, NADPH-dependent glutamate synthase small chain (COG0493; EC 1.4.1.13): ANT_RS12555 (WP_013560900.1, 457 aa)
